MapMan bin: Photosynthesis > photophosphorylation > photosystem II > PS-II complex > component *(PsbW)
Species: Solanum tuberosum
Database: MapMan bin assignment (Mercator4 v7, UniTato)
Identifier: 1.1.1.2.11
Parent bin: Photosynthesis > photophosphorylation > photosystem II > PS-II complex

Genes assigned to this bin (2):
- Soltu.DM.06G034460
- Soltu.DM.09G020650
